Pathway: Glutathione metabolism - Martelella endophytica
KEGG pathway mey00480
Organism: Martelella endophytica (Prokaryotes > Bacteria > Alphaproteobacteria > Martelella)
The steps and any description are KEGG's general ones. This genome's genes are matched to them by orthology.
Class: Metabolism > Metabolism of other amino acids

[Glutathione biosynthesis, glutamate => glutathione (module M00118, complete in this genome)]
(1) L-Glutamate => gamma-L-Glutamyl-L-cysteine. ATP + L-Glutamate + L-Cysteine <=> ADP + Orthophosphate + gamma-L-Glutamyl-L-cysteine (R00894, EC 6.3.2.2). Catalysed by glutamate---cysteine ligase: TM49_11395.
(2) gamma-L-Glutamyl-L-cysteine => Glutathione. ATP + gamma-L-Glutamyl-L-cysteine + Glycine <=> ADP + Orthophosphate + Glutathione (R00497, EC 6.3.2.3). Catalysed by glutathione synthase: TM49_20935.

[Further reactions]
  5-Oxoproline => L-Glutamate. ATP + 5-Oxoproline + 2 H2O <=> ADP + Orthophosphate + L-Glutamate (R00251, EC 3.5.2.9). Catalysed by 5-oxoprolinase (ATP-hydrolysing) subunit A: TM49_02260, TM49_02790.
  Glutathione => Cys-Gly + L-Glutamate. Glutathione + H2O <=> Cys-Gly + L-Glutamate (R00494, EC 3.4.19.13). Catalysed by gamma-glutamyltranspeptidase / glutathione hydrolase: TM49_07005, TM49_10015.
  Glutathione + L-Amino acid => (5-L-Glutamyl)-L-amino acid + Cys-Gly. Glutathione + L-Amino acid <=> Cys-Gly + (5-L-Glutamyl)-L-amino acid (R01262, EC 2.3.2.2). Catalysed by gamma-glutamyltranspeptidase / glutathione hydrolase: TM49_07005, TM49_10015.
  R-S-Glutathione => R-S-Cysteinylglycine + L-Glutamate. R-S-Glutathione + H2O <=> R-S-Cysteinylglycine + L-Glutamate (R03916, EC 2.3.2.2). Catalysed by gamma-glutamyltranspeptidase / glutathione hydrolase: TM49_07005, TM49_10015.
  Glutathione <=> Cys-Gly + 5-Oxoproline (R11861, EC 4.3.2.7). Catalysed by glutathione-specific gamma-glutamylcyclotransferase: TM49_20380.

[Other genes on the map]
  TM49_14705: aminopeptidase
  TM49_20575: cytochrome

[Modules complete in this genome]
  Glutathione biosynthesis, glutamate => glutathione (M00118)
